Organism: Rattus norvegicus (translated from human by orthology)

Regulation collected from pathway and interaction resources:
- Akt1 (RAC-alpha serine/threonine-protein kinase) activates [this gene product] [HPRD, HPRD-phos, InnateDB, PhosphoPoint, PhosphoSite, SIGNOR, SPIKE, iPTMnet, phosphoELM; PMID 12808093, 17287340, 18212344, 18452278, 18578522, 18669648, 18767875, 19413330, 19651622, 19664995, 20068231, 20166139, 9721757, 17227770, 17700518, 21285289, 25416196, 30569123, 32047549, 34615962, 16189514]
- Camk2g acts on [this gene product] [HPRD, HPRD-phos, PhosphoPoint, PhosphoSite, SIGNOR, Sparser, iPTMnet, phosphoELM; PMID 12808093, 17287340, 18212344, 18452278, 18578522, 18669648, 18767875, 19413330, 19651622, 19664995, 20068231, 20166139, 9721757, 20032303, 24657708, 27317964]
- Mapk1 acts on [this gene product] [HINT, HPRD, HuRI, InnateDB, IntAct, Lit-BM-17, PhosphoPoint, SPIKE; PMID 11702783, 17255949, 22213050, 23575685, 33961781, 32296183]
- Prkca inhibits [this gene product] [HPRD, HPRD-phos, PhosphoPoint, PhosphoSite, SIGNOR, iPTMnet, phosphoELM; PMID 17287340, 19651622, 20068231, 9721757, 15917297]
- Mapk3 (Mitogen-activated protein kinase 3) acts on [this gene product] [HINT, HPRD, HuRI, InnateDB, IntAct, Lit-BM-17, PhosphoPoint; PMID 11702783, 33961781, 21900206, 32296183]
- Camk2a activates [this gene product] [PhosphoPoint, PhosphoSite, SIGNOR, iPTMnet; PMID 12808093, 9721757, 15916534]
- Rps6ka3 acts on [this gene product] [HINT, HPRD, NetworKIN, PhosphoPoint; PMID 12796492, 22213050, 17570479]
- A6IKR9 acts on [this gene product] [PhosphoPoint, PhosphoSite; PMID 12808093, 9721757]
- Htra2 inhibits [this gene product] [HPRD, SIGNOR; PMID 15328349]
- Myc (Myc proto-oncogene protein) inhibits [this gene product] [SPIKE; PMID 17093053]
- Prkcb (Protein kinase C beta type) acts on [this gene product] [HPRD, NetworKIN, PhosphoSite, phosphoELM; PMID 17570479]
- Signalling regulators without a cited paper, each activates [this gene product]: A6IUK8 [Wang]
- Signalling regulators without a cited paper, each acts on [this gene product]: Pdk1, Prkcd, Prkce, Prkcg [HPRD, PhosphoSite, phosphoELM]; Prkaa2 [iPTMnet]
- Hnf4a represses transcription of [this gene product] [ExTRI, GEREDB, NTNU.Curated; PMID 18765665, 20396999]
- A0A0G2JSI8 regulates transcription of [this gene product] [HTRIdb; PMID 20610535]
- Nr2f2 (COUP transcription factor 2) induces transcription of [this gene product] [ExTRI, NTNU.Curated; PMID 18765665]
- Runx3 represses transcription of [this gene product] [SIGNOR, TRRUST, DoRothEA confidence D; PMID 17956589]
- Binding partners, no direction known: A6IUN0 [HPRD, SPIKE; PMID 16169070]; Ak9 [HPRD, SPIKE; PMID 16169070]; Fadd [DeathDomain, HPRD, SPIKE; PMID 10442631, 10493725, 22179576, 16189514]; L1cam [HPRD, SPIKE; PMID 16169070]; Luc7l2 [HPRD, SPIKE; PMID 16169070]; Pld1 [HINT, HPRD, Lit-BM-17; PMID 10926929, 24710276, 18541525]

Target: Pea15
Identifier: A0A8I6AA10